Purine nucleoside salvage in Acidaminococcus intestini RyC-MR95

Class: Purine metabolism. Proteins placed by automatic annotation (unreviewed entries).

Member: purine-nucleoside phosphorylase (EC 2.4.2.1). Genes: mtaP (Acin_1150, G4Q7N7)
  a purine D-ribonucleoside + phosphate = a purine nucleobase + alpha-D-ribose 1-phosphate [RHEA:19805]
